Organism: Lonicera japonica
Source: MapMan bin assignment (PLAZA 5.0)

Genes assigned to this bin (1):
- Lj1C1155T7

MapMan bin: Lipid metabolism > phytosterol biosynthesis > plant sterol pathway > sterol delta14 reductase
Identifier: 5.5.1.3
Parent bin: Lipid metabolism > phytosterol biosynthesis > plant sterol pathway
